One subsystem of Path2Models BMID000000142265, a genome-scale metabolic model of Clostridium cf. saccharolyticum K10: 4 reactions and 3 genes.
The model assigns no subsystems; reactions are grouped by the KEGG pathway of their KEGG reaction, so a group may be only a fragment of its pathway. Arrows are two-way because the pipeline did not curate directions.

1. L-ribulose-5-phosphate 4-epimerase, EC 5.1.3.4
   D-xylulose 5-phosphate(2-) ⇌ L-ribulose 5-phosphate(2-)  (intracellular)
   Genes: CLS_30530

2. UDP-glucose:NAD+ 6-oxidoreductase, EC 1.1.1.22
   H2O + UDP-D-glucose(2-) + 2 NAD(+) ⇌ 3 H(+) + 2 NADH(2-) + UDP-alpha-D-glucuronate(3-)  (intracellular)
   Genes: CLS_25730

3. R03277, EC 4.1.2.20
   pyruvate + 2-hydroxy-3-oxopropanoate ⇌ 2-dehydro-3-deoxy-D-glucarate(2-)  (intracellular)
   Genes: CLS_16020

4. 5-Dehydro-4-deoxy-D-glucarate tartronate-semialdehyde-lyase, EC 4.1.2.20
   pyruvate + 2-hydroxy-3-oxopropanoate ⇌ 5-dehydro-4-deoxy-D-glucarate(2-)  (intracellular)
   Genes: CLS_16020

Genes: CLS_30530, CLS_25730, CLS_16020

Subsystem: Ascorbate and aldarate metabolism